Organism: Candidatus Weimeria bifida. Proteins placed by automatic annotation (unreviewed entries).

Sub-pathway: AMP from ADP
Step 1 of 1: adenylate kinase (EC 2.7.4.3). Genes: adk (FRC54_00275, A0A6N7IVZ9)
  AMP + ATP = 2 ADP [RHEA:12973]

Sub-pathway: AMP from adenine
Step 1 of 1: adenine phosphoribosyltransferase (EC 2.4.2.7). Genes: apt (FRC54_07460, A0A6N7J196)
  AMP + diphosphate = 5-phospho-alpha-D-ribose 1-diphosphate + adenine [RHEA:16609]

Pathway: AMP biosynthesis via salvage pathway (purine metabolism) in Candidatus Weimeria bifida.
